Protein glycosylation in Catenulispora acidiphila DSM 44928

Class: Protein modification. Proteins placed by automatic annotation (unreviewed entries).

Other members. Genes: Caci_0582 (C7PYW3)
